Pyruvate metabolism in Corynebacterium glucuronolyticum ATCC 51866
Subsystem of AGORA2 Corynebacterium glucuronolyticum ATCC 51866, a genome-scale metabolic model of Corynebacterium glucuronolyticum ATCC 51866, version 2.01. It holds 17 reactions and 22 genes.

reaction | equation | compartment | EC | gene rule | PMID
(R)-Acetoin racemase | (R)-Acetoin ⇌ (S)-Acetoin | cytosol | - | HMPREF0293_RS04275 or WP_034989055.1 | -
(S)-alpha-hydroxyglutarate dehydrogenase | NAD+ + (S)-2-Hydroxyglutarate ⇌ 2-Oxoglutarate + H+ + NADH | cytosol | - | WP_005396125.1 | -
2-Oxogluterate synthase | CO2 + NADH + Succinyl-CoA → 2-Oxoglutarate + CoA + NAD+ | cytosol | 1.2.4.2, 1.8.1.4, 2.3.1.61 | HMPREF0293_RS11035 or HMPREF0293_RS11035 | -
alcohol dehydrogenase (glycerol) | D-Glyceraldehyde + H+ + NADH ⇌ Glycerol + NAD+ | cytosol | 1.1.1.1 | WP_005394263.1 | -
Hydroxyacylglutathione Hydrolase | H2O + (R)-S-lactoylglutathionate(1-) → Reduced glutathione + H+ + D-lactate | cytosol | 3.1.2.6 | HMPREF0293_RS04475 | -
2-Hydroxyethylenedicarboxylate hydro-lyase | enol-Oxaloacetate ⇌ Acetylenedicarboxylate + H2O | cytosol | - | WP_005395424.1 | -
acetylenedicarboxylate carboxy-lyase (pyruvate-forming) | Acetylenedicarboxylate + H2O + H+ ⇌ CO2 + Pyruvate | cytosol | - | WP_005395424.1 | -
pyruvate formate lyase | CoA + Pyruvate → Acetyl-CoA + Formate | cytosol | 2.3.1.54 | (HMPREF0293_RS03675 or HMPREF0293_RS03680) or HMPREF0293_RS03670 | -
Acetyl-CoA:carbon-dioxide ligase (ADP-forming) | Acetyl-CoA + Carboxybiotin-carboxyl-carrier protein → Holocarboxylase (biotin covalent bound to Lys residue of apoC) + Malonyl-CoA | cytosol | 6.4.1.2 | (HMPREF0293_RS10215 or HMPREF0293_RS11475) and (HMPREF0293_RS10215 or HMPREF0293_RS11475) | -
phosphotransacetylase | Acetyl-CoA + phosphate ⇌ Acetyl phosphate + CoA | cytosol | 2.3.1.8 | WP_005393530.1 or HMPREF0293_RS02470 | -
acetate kinase | Acetate + ATP ⇌ Acetyl phosphate + ADP | cytosol | 2.7.2.1 | WP_005393532.1 or HMPREF0293_RS02475 | -
acylphosphatase (2) | Acetyl phosphate + H2O → Acetate + H+ + phosphate | cytosol | 3.6.1.7 | HMPREF0293_RS09755 | -
pyruvate oxidase | H2O + Pyruvate + Ubiquinone-8 → Acetate + CO2 + Ubiquinol-8 | cytosol | 1.2.2.2 | HMPREF0293_RS03110 | -
S lactate acetaldehyde lyase formate forming | L-lactate → Acetaldehyde + Formate | cytosol | - | HMPREF0293_RS00650 | -
L-Lactate dehydrogenase, irreversible | 2 Ferricytochrome c + L-lactate → 2 Ferrocytochrome C + 2 H+ + Pyruvate | cytosol | - | WP_005393625.1 or HMPREF0293_RS02810 or HMPREF0293_RS06590 | -
L-Lactate dehydrogenase (ubiquinone) | L-lactate + Ubiquinone-8 → Pyruvate + Ubiquinol-8 | cytosol | 1.1.2.3 | HMPREF0293_RS02810 or HMPREF0293_RS06590 or WP_005393625.1 | -
L-Lactate dehydrogenase (menaquinone) | L-lactate + Menaquinone 8 → Menaquinol 8 + Pyruvate | cytosol | 1.1.2.3 | HMPREF0293_RS02810 or HMPREF0293_RS06590 or WP_005393625.1 | -